Organism: Takifugu flavidus. Proteins placed by automatic annotation (unreviewed entries).

Sub-pathway: L-alanine and anthranilate from L-kynurenine
Step 1 of 1: kynureninase (EC 3.7.1.3). Genes: KYNU (D4764_03G0008190, A0A5C6NBK5)
  L-kynurenine + H2O = anthranilate + L-alanine + H(+) [RHEA:16813]
  3-hydroxy-L-kynurenine + H2O = 3-hydroxyanthranilate + L-alanine + H(+) [RHEA:25143]

Sub-pathway: kynurenate from L-kynurenine
Step 1 of 2: kynurenine--oxoglutarate transaminase (EC 2.6.1.7); cysteine-S-conjugate beta-lyase (EC 4.4.1.13); kynurenine--glyoxylate transaminase (EC 2.6.1.63). Genes: D4764_07G0001780 (A0A5C6MRN4)
  L-kynurenine + 2-oxoglutarate = kynurenate + L-glutamate + H2O [RHEA:65560]
  an S-substituted L-cysteine + H2O = a thiol + pyruvate + NH4(+) [RHEA:18121]
  L-kynurenine + glyoxylate = kynurenate + glycine + H2O [RHEA:65896]
  3-hydroxy-L-kynurenine + glyoxylate = xanthurenate + glycine + H2O [RHEA:65900]

Pathway: L-kynurenine degradation (amino-acid degradation) in Takifugu flavidus.
